# Cytoskeleton organisation > microtubular network > Kinesin microtubule-based motor protein activities

Organism: Sorghum bicolor
Source: MapMan bin assignment (PLAZA 5.0)

Cytoskeleton organisation > microtubular network > Kinesin microtubule-based motor protein activities > motor protein (Kinesin-1) (1):
- LOC110437176 (kinesin-like protein KIN-1)

Cytoskeleton organisation > microtubular network > Kinesin microtubule-based motor protein activities > motor protein (Kinesin-12) (5):
- LOC8085783 (kinesin-like protein KIN-12A)
- LOC8086244 (kinesin-like protein KIN-12G)
- LOC8063001 (kinesin-like protein KIN-12C)
- LOC8074302 (kinesin-like protein KIN-12F)
- LOC8063536 (kinesin-like protein KIN-12E)

Cytoskeleton organisation > microtubular network > Kinesin microtubule-based motor protein activities > motor protein (Kinesin-13) (3):
- LOC8054912 (kinesin-like protein KIN-13B)
- LOC8069531 (kinesin-like protein KIN-13A)
- LOC8075341 (kinesin-like protein KIN-13A)

Cytoskeleton organisation > microtubular network > Kinesin microtubule-based motor protein activities > motor protein (Kinesin-14) (18):
- LOC8056522 (kinesin-like protein KIN-14A)
- LOC8058628 (kinesin-like protein KIN-14F)
- LOC8061960 (kinesin-like protein KIN-14M)
- LOC8062176 (kinesin-like protein KIN-14C)
- LOC8068808 (kinesin-like protein KIN-14Q)
- LOC8070779 (kinesin-like protein KIN-14L)
- LOC8071473 (kinesin-like protein KIN-14R)
- LOC8073799 (kinesin-like protein KIN-14D)
- LOC8074753 (kinesin-like protein KIN-14H)
- LOC8076869 (kinesin-like protein KIN-14J)
- LOC8078006 (kinesin-like protein KIN-14E)
- LOC8081097 (kinesin-like protein KIN-14F)
- LOC8081589 (kinesin-like protein KIN-14N)
- LOC8082043 (kinesin-like protein KIN-14O)
- LOC8082081 (kinesin-like protein KIN-14P)
- LOC8082567 (kinesin-like protein KIN-14I)
- LOC8082997 (kinesin-like protein KIN-14K)
- LOC8085813 (kinesin-like protein KIN-14B)

Cytoskeleton organisation > microtubular network > Kinesin microtubule-based motor protein activities > motor protein (Kinesin-U) (2):
- LOC8068414 (kinesin-like protein KIN-UB)
- LOC8085464 (kinesin-like protein KIN-UA)

Cytoskeleton organisation > microtubular network > Kinesin microtubule-based motor protein activities > motor protein (Kinesin-4) (2):
LOC8063871, LOC8068592

Cytoskeleton organisation > microtubular network > Kinesin microtubule-based motor protein activities > motor protein (Kinesin-5) (5):
LOC8055391, LOC8059221, LOC8071242, LOC8084908, LOC8057817

Cytoskeleton organisation > microtubular network > Kinesin microtubule-based motor protein activities > motor protein (Kinesin-6) (1):
LOC110434972

Cytoskeleton organisation > microtubular network > Kinesin microtubule-based motor protein activities > motor protein (Kinesin-7) (10):
LOC8067915, LOC8054890, LOC8060259, LOC8066055, LOC8058047, Sobic.006G162000, LOC8081927, LOC110429595, LOC8075161, LOC8080309

Cytoskeleton organisation > microtubular network > Kinesin microtubule-based motor protein activities > motor protein (Kinesin-8) (2):
- LOC8082219 (kinesin-like protein KIN-8A)
- LOC8084180 (kinesin-like protein KIN-8B)

Cytoskeleton organisation > microtubular network > Kinesin microtubule-based motor protein activities > motor protein (Kinesin-10) (3):
LOC8056418, LOC8063570, LOC8072545

Identifier: 20.1.3
Parent bin: Cytoskeleton organisation > microtubular network
Child terms with annotated genes: Cytoskeleton organisation > microtubular network > Kinesin microtubule-based motor protein activities > motor protein (Kinesin-1) (1); Cytoskeleton organisation > microtubular network > Kinesin microtubule-based motor protein activities > motor protein (Kinesin-12) (5); Cytoskeleton organisation > microtubular network > Kinesin microtubule-based motor protein activities > motor protein (Kinesin-13) (3); Cytoskeleton organisation > microtubular network > Kinesin microtubule-based motor protein activities > motor protein (Kinesin-14) (18); Cytoskeleton organisation > microtubular network > Kinesin microtubule-based motor protein activities > motor protein (Kinesin-U) (2); Cytoskeleton organisation > microtubular network > Kinesin microtubule-based motor protein activities > motor protein (Kinesin-4) (2); Cytoskeleton organisation > microtubular network > Kinesin microtubule-based motor protein activities > motor protein (Kinesin-5) (5); Cytoskeleton organisation > microtubular network > Kinesin microtubule-based motor protein activities > motor protein (Kinesin-6) (1); Cytoskeleton organisation > microtubular network > Kinesin microtubule-based motor protein activities > motor protein (Kinesin-7) (10); Cytoskeleton organisation > microtubular network > Kinesin microtubule-based motor protein activities > motor protein (Kinesin-8) (2); Cytoskeleton organisation > microtubular network > Kinesin microtubule-based motor protein activities > motor protein (Kinesin-10) (3)
